Molybdopterin biosynthesis in Alternaria alternata

Class: Cofactor biosynthesis. Proteins placed by automatic annotation (unreviewed entries).

Member: molybdopterin synthase (EC 2.8.1.12). Genes: cnxH (CC77DRAFT_1045648, A0A177E328)
  2 [molybdopterin-synthase sulfur-carrier protein]-C-terminal-Gly-aminoethanethioate + cyclic pyranopterin phosphate + H2O = molybdopterin + 2 [molybdopterin-synthase sulfur-carrier protein]-C-terminal Gly-Gly + 2 H(+) [RHEA:26333]
Member: molybdopterin-synthase adenylyltransferase (EC 2.7.7.80); molybdopterin synthase sulfurtransferase (EC 2.8.1.11). Genes: uba4 (CC77DRAFT_1025382, A0A177D6T3)
  [molybdopterin-synthase sulfur-carrier protein]-C-terminal Gly-Gly + ATP + H(+) = [molybdopterin-synthase sulfur-carrier protein]-C-terminal Gly-Gly-AMP + diphosphate [RHEA:43616]
  [molybdopterin-synthase sulfur-carrier protein]-C-terminal Gly-Gly-AMP + S-sulfanyl-L-cysteinyl-[cysteine desulfurase] + AH2 = [molybdopterin-synthase sulfur-carrier protein]-C-terminal-Gly-aminoethanethioate + L-cysteinyl-[cysteine desulfurase] + A + AMP + 2 H(+) [RHEA:48612]
Member: GTP 3',8-cyclase (EC 4.1.99.22). Genes: CC77DRAFT_1032716 (A0A177DFL1)
  GTP + AH2 + S-adenosyl-L-methionine = (8S)-3',8-cyclo-7,8-dihydroguanosine 5'-triphosphate + 5'-deoxyadenosine + L-methionine + A + H(+) [RHEA:49576]
Member: cyclic pyranopterin monophosphate synthase (EC 4.6.1.17). Genes: CC77DRAFT_204247 (A0A177DFV5)
  (8S)-3',8-cyclo-7,8-dihydroguanosine 5'-triphosphate = cyclic pyranopterin phosphate + diphosphate [RHEA:49580]
Other members. Genes: cnxG (CC77DRAFT_1023312, A0A177DDD1), CC77DRAFT_963373 (A0A177DJI4)
